Protein homeostasis > ubiquitin-proteasome system > ubiquitin-fold protein conjugation > CULLIN-based E3 ubiquitin ligase activities > CUL4-based E3 ubiquitin ligase complexes > DCAF substrate adaptor component activities > COP10-DET1 substrate adaptor module
Solanum tuberosum, MapMan bin assignment (Mercator4 v7, UniTato)

Identifier: 19.2.2.12.5.3.21
Parent bin: Protein homeostasis > ubiquitin-proteasome system > ubiquitin-fold protein conjugation > CULLIN-based E3 ubiquitin ligase activities > CUL4-based E3 ubiquitin ligase complexes > DCAF substrate adaptor component activities
Child terms with annotated genes: Protein homeostasis > ubiquitin-proteasome system > ubiquitin-fold protein conjugation > CULLIN-based E3 ubiquitin ligase activities > CUL4-based E3 ubiquitin ligase complexes > DCAF substrate adaptor component activities > COP10-DET1 substrate adaptor module > component *(COP10) (1); Protein homeostasis > ubiquitin-proteasome system > ubiquitin-fold protein conjugation > CULLIN-based E3 ubiquitin ligase activities > CUL4-based E3 ubiquitin ligase complexes > DCAF substrate adaptor component activities > COP10-DET1 substrate adaptor module > component *(DET1) (2); Protein homeostasis > ubiquitin-proteasome system > ubiquitin-fold protein conjugation > CULLIN-based E3 ubiquitin ligase activities > CUL4-based E3 ubiquitin ligase complexes > DCAF substrate adaptor component activities > COP10-DET1 substrate adaptor module > component *(DDA) (1)

Protein homeostasis > ubiquitin-proteasome system > ubiquitin-fold protein conjugation > CULLIN-based E3 ubiquitin ligase activities > CUL4-based E3 ubiquitin ligase complexes > DCAF substrate adaptor component activities > COP10-DET1 substrate adaptor module > component *(COP10) (1):
Soltu.DM.01G001370

Protein homeostasis > ubiquitin-proteasome system > ubiquitin-fold protein conjugation > CULLIN-based E3 ubiquitin ligase activities > CUL4-based E3 ubiquitin ligase complexes > DCAF substrate adaptor component activities > COP10-DET1 substrate adaptor module > component *(DET1) (2):
- Soltu.DM.01G016900
- Soltu.DM.01G016910

Protein homeostasis > ubiquitin-proteasome system > ubiquitin-fold protein conjugation > CULLIN-based E3 ubiquitin ligase activities > CUL4-based E3 ubiquitin ligase complexes > DCAF substrate adaptor component activities > COP10-DET1 substrate adaptor module > component *(DDA) (1):
- Soltu.DM.08G004510
